L-cysteine biosynthesis in [Clostridium] scindens ATCC 35704

Class: Amino-acid biosynthesis. Proteins placed by automatic annotation (unreviewed entries).

Sub-pathway: L-cysteine from L-serine
Step 1 of 2: serine O-acetyltransferase (EC 2.3.1.30). Genes: cysE (HDCHBGLK_03334, B0NCP9)
  L-serine + acetyl-CoA = O-acetyl-L-serine + CoA [RHEA:24560]
Step 2 of 2: cysteine synthase (EC 2.5.1.47). Genes: cysK (HDCHBGLK_00171, B0NDL7), cysK1 (HDCHBGLK_02429, A0A494WSE9)
  O-acetyl-L-serine + hydrogen sulfide = L-cysteine + acetate [RHEA:14829]
